Organism: Glycine max
Source: MapMan bin assignment (MapMan store resource 533)

Genes assigned to this bin (2):
- LOC100101869 (xylulose 5-phosphate/phosphate translocator, chloroplastic)
- LOC100779531 (xylulose 5-phosphate/phosphate translocator, chloroplastic)

MapMan bin: Secondary metabolism > terpenoids > methylerythritol phosphate (MEP) pathway > 1-deoxy-d-xylulose 5-phosphate import > D-xylulose 5-phosphate transporter
Identifier: 9.1.2.1.2
Parent bin: Secondary metabolism > terpenoids > methylerythritol phosphate (MEP) pathway > 1-deoxy-d-xylulose 5-phosphate import
